# Sphingolipid metabolism - Agrobacterium vaccinii
KEGG pathway avq00600
Organism: Agrobacterium vaccinii (Prokaryotes > Bacteria > Alphaproteobacteria > Agrobacterium)
Projected from a reference pathway through KEGG orthologs, so not all of it need apply to this organism.
Class: Metabolism > Lipid metabolism

Reactions
Digalactosylceramide => Galactosylceramide. Digalactosylceramide + H2O <=> Galactosylceramide + D-Galactose (R04019, EC 3.2.1.22). Catalysed by alpha-galactosidase: HRR99_16890.
alpha-D-Galactosyl-(1->4)-beta-D-galactosyl-(1->4)-beta-D-glucosyl-(1<->1)-ceramide => Lactosylceramide. alpha-D-Galactosyl-(1->4)-beta-D-galactosyl-(1->4)-beta-D-glucosyl-(1<->1)-ceramide + H2O <=> D-Galactose + Lactosylceramide (R03618, EC 3.2.1.22). Catalysed by alpha-galactosidase: HRR99_16890.
